Predicted complex ANO5-MARCHF4-PTGIR-SLC6A8
Organism: Homo sapiens
Complex Portal accession: CPX-17424

Components:
1. PTGIR (Prostacyclin receptor, UniProt P43119)
2. SLC6A8 (Sodium- and chloride-dependent creatine transporter 1, UniProt P48029)
3. ANO5 (Anoctamin-5, UniProt Q75V66)
4. MARCHF4 (E3 ubiquitin-protein ligase MARCHF4, UniProt Q9P2E8)

hu.MAP: huMAP3_10992.1
Evidence: machine learning method evidence used in automatic assertion (ECO:0008004)